Cysteine Metabolism in Marinomonas mediterranea MMB 1
Subsystem of EMBL GEMs Marinomonas mediterranea MMB 1, a genome-scale metabolic model of Marinomonas mediterranea MMB 1. It holds 11 reactions and 19 genes.
The model file names no subsystems; reactions are grouped by the subsystem or pathway that their identifiers have in BiGG, VMH, KEGG or MetaCyc, so a group may be only a fragment of its pathway.

reaction | equation | compartment | EC | gene rule | PMID
Alanyl aminopeptidase (cys-gly) | Cys-Gly + H2O → L-Cysteine + Glycine | cytosol | 3.4.13.18 | WP_013660395.1 or WP_013661089.1 or WP_013661206.1 or WP_013662714.1 | -
Cysteine synthase  Thiosulfate | O-Acetyl-L-serine + Reduced thioredoxin + Thiosulfate ⇌ Acetate + L-Cysteine + H+ + Sulfite + Oxidized thioredoxin | cytosol | 2.5.1.47, 2.5.1.49, 4.2.99.8 | - | -
Cysteine desulfurase | L-Cysteine → L-Alanine + Sulfur | cytosol | - | WP_013660395.1 | -
Sulfate adenyltransferase | ATP + GTP + H2O + Sulfate → Adenosine 5'-phosphosulfate + GDP + Phosphate + Diphosphate | cytosol | 2.7.7.4 | WP_013659447.1 or (WP_013660147.1 and WP_013661117.1) | -
Adenylyl-sulfate kinase | Adenosine 5'-phosphosulfate + ATP → ADP + H+ + 3'-Phosphoadenylyl sulfate | cytosol | 2.7.1.25 | WP_013662035.1 or WP_013662458.1 | -
Phosphoadenylyl-sulfate reductase (thioredoxin) | 3'-Phosphoadenylyl sulfate + Reduced thioredoxin → 2 H+ + Adenosine 3',5'-bisphosphate + Sulfite + Oxidized thioredoxin | cytosol | 1.8.4.8 | WP_013660865.1 or WP_013662070.1 or (WP_013660865.1 and WP_013662070.1) | -
3',5'-bisphosphate nucleotidase | H2O + Adenosine 3',5'-bisphosphate → AMP + Phosphate | cytosol | 3.1.3.7 | WP_013659231.1 | -
Phosphoadenylyl-sulfate reductase (glutaredoxin) | Glutaredoxin (reduced) + 3'-Phosphoadenylyl sulfate → Glutaredoxin (oxidized) + 2 H+ + Adenosine 3',5'-bisphosphate + Sulfite | cytosol | 1.8.4.8 | WP_013660865.1 or WP_013662115.1 or WP_013662663.1 or (WP_013659516.1 and WP_013660865.1) or (WP_013660865.1 and WP_013662115.1) or (WP_013660865.1 and WP_013662663.1) | -
Serine O-acetyltransferase | Acetyl-CoA + L-Serine ⇌ O-Acetyl-L-serine + CoA | cytosol | 2.3.1.30 | WP_013662130.1 | -
Cysteine synthase | O-Acetyl-L-serine + Hydrogen sulfide → Acetate + L-Cysteine + H+ | cytosol | 2.5.1.65 | WP_013660300.1 or WP_013660962.1 | -
O-acetyl-L-serine sulfhydrylase | O-Acetyl-L-serine + Thiosulfate → Acetate + S-Sulfo-L-cysteine | cytosol | 2.5.1.47 | WP_013660300.1 or WP_013662353.1 | -

Genes: WP_013662035.1, WP_013662458.1, WP_013660395.1, WP_013661089.1, WP_013661206.1, WP_013662714.1, WP_013659231.1, WP_013660300.1, WP_013660962.1, WP_013660865.1, WP_013662070.1, WP_013662115.1, WP_013662663.1, WP_013659516.1, WP_013659447.1, WP_013660147.1, WP_013661117.1, WP_013662130.1, WP_013662353.1